Organism: Lophium mytilinum. Proteins placed by automatic annotation (unreviewed entries).

Sub-pathway: sirohydrochlorin from precorrin-2
Step 1 of 1: precorrin-2 dehydrogenase (EC 1.3.1.76). Genes: BU16DRAFT_521053 (A0A6A6RBZ0)
  precorrin-2 + NAD(+) = sirohydrochlorin + NADH + 2 H(+) [RHEA:15613]

Pathway: siroheme biosynthesis (porphyrin-containing compound metabolism) in Lophium mytilinum.
